Pathway: Ubiquinone and other terpenoid-quinone biosynthesis - Streptomyces cyanogenus
KEGG pathway scyg00130
Organism: Streptomyces cyanogenus (Prokaryotes > Bacteria > Actinomycetota > Streptomyces)
Projected from a reference pathway through KEGG orthologs, so not all of it need apply to this organism.
Class: Metabolism > Metabolism of cofactors and vitamins

Menaquinone biosynthesis, futalosine pathway (module M00930, complete in this genome)
Step 1: Chorismate => 3-[(1-Carboxyvinyl)oxy]benzoate. Chorismate <=> 3-[(1-Carboxyvinyl)oxy]benzoate + H2O (R10666, EC 4.2.1.151). Catalysed by chorismate dehydratase: mqnA (S1361_22860).
Step 2: 3-[(1-Carboxyvinyl)oxy]benzoate => 6-Amino-6-deoxyfutalosine. S-Adenosyl-L-methionine + 3-[(1-Carboxyvinyl)oxy]benzoate + H2O <=> 6-Amino-6-deoxyfutalosine + L-Methionine + HCO3- (R10667, EC 2.5.1.120). Catalysed by aminodeoxyfutalosine synthase: mqnE2 (S1361_22795).
Step 3: 6-Amino-6-deoxyfutalosine => Futalosine. 6-Amino-6-deoxyfutalosine + H2O <=> Futalosine + Ammonia (R10695, EC 3.5.4.40). Catalysed by aminodeoxyfutalosine deaminase: add2 (S1361_28125).
Step 4: Futalosine => Dehypoxanthine futalosine. Futalosine + H2O <=> Dehypoxanthine futalosine + Hypoxanthine (R08587, EC 3.2.2.26). Catalysed by futalosine hydrolase: mqnB (S1361_18070).
Step 5: Dehypoxanthine futalosine => Cyclic dehypoxanthine futalosine. Dehypoxanthine futalosine + S-Adenosyl-L-methionine <=> Cyclic dehypoxanthine futalosine + 5'-Deoxyadenosine + L-Methionine (R08588, EC 1.21.98.1). Catalysed by cyclic dehypoxanthinyl futalosine synthase: mqnE3 (S1361_22870).
Step 6: Cyclic dehypoxanthine futalosine => 1,4-Dihydroxy-6-naphthoate. Cyclic dehypoxanthine futalosine <=> 1,4-Dihydroxy-6-naphthoate + Glycerone (R08589, EC 4.1.99.29). Catalysed by 5,8-dihydroxy-2-naphthoate synthase: mqnD (S1361_18075).

Further reactions
* (1R,6R)-6-Hydroxy-2-succinylcyclohexa-2,4-diene-1-carboxylate => 2-Succinylbenzoate. 2-Succinylbenzoate + H2O <=> (1R,6R)-6-Hydroxy-2-succinylcyclohexa-2,4-diene-1-carboxylate (R04031, EC 4.2.1.113). Catalysed by o-succinylbenzoate synthase: menC (S1361_15830).
* 4-Hydroxybenzoate + all-trans-Polyprenyl diphosphate => 4-Hydroxy-3-polyprenylbenzoate. all-trans-Polyprenyl diphosphate + 4-Hydroxybenzoate <=> 4-Hydroxy-3-polyprenylbenzoate + Diphosphate (R05000, EC 2.5.1.39). Catalysed by 4-hydroxybenzoate polyprenyltransferase: ubiA (S1361_22775).
* 2-Methoxy-6-all-trans-polyprenyl-1,4-benzoquinol => 5-Methoxy-2-methyl-3-(all-trans-polyprenyl)benzene-1,4-diol. S-Adenosyl-L-methionine + 2-Methoxy-6-all-trans-polyprenyl-1,4-benzoquinol <=> S-Adenosyl-L-homocysteine + 5-Methoxy-2-methyl-3-(all-trans-polyprenyl)benzene-1,4-diol (R09737, EC 2.1.1.201). Catalysed by demethylmenaquinone methyltransferase / 2-methoxy-6-polyprenyl-1,4-benzoquinol methylase: ubiE6 (S1361_22885).
* Demethylmenaquinol => Menaquinol. Demethylmenaquinol + S-Adenosyl-L-methionine <=> Menaquinol + S-Adenosyl-L-homocysteine (R09736, EC 2.1.1.163). Catalysed by demethylmenaquinone methyltransferase / 2-methoxy-6-polyprenyl-1,4-benzoquinol methylase: ubiE6.
* 4-Hydroxy-3-polyprenylbenzoate => 2-Polyprenylphenol. 2-Polyprenylphenol + CO2 <=> 4-Hydroxy-3-polyprenylbenzoate (R04985, EC 4.1.1.98). Catalysed by 4-hydroxy-3-polyprenylbenzoate decarboxylase: ubiD (S1361_22770); flavin prenyltransferase: S1361_22785.
* Phylloquinone => Phylloquinol. Phylloquinone + NADH + H+ <=> Phylloquinol + NAD+ (R03816, EC 1.6.5.2). Catalysed by NAD(P)H dehydrogenase (quinone): kefF (S1361_01620); NAD(P)H dehydrogenase (quinone): pnpB (S1361_27770); NAD(P)H dehydrogenase (quinone): qorB2 (S1361_23095).
* Menaquinone => Menaquinol. Menaquinone + H+ + NADH <=> Menaquinol + NAD+ (R02964, EC 1.6.5.2). Catalysed by NAD(P)H dehydrogenase (quinone): kefF; NAD(P)H dehydrogenase (quinone): pnpB; NAD(P)H dehydrogenase (quinone): qorB2.
* 3-(4-Hydroxyphenyl)pyruvate => Homogentisate. 3-(4-Hydroxyphenyl)pyruvate + Oxygen <=> Homogentisate + CO2 (R02521, EC 1.13.11.27). Catalysed by 4-hydroxyphenylpyruvate dioxygenase: hpd (S1361_15815).
* 2-Polyprenyl-6-methoxy-1,4-benzoquinone + S-Adenosyl-L-methionine <=> 2-Polyprenyl-3-methyl-6-methoxy-1,4-benzoquinone + S-Adenosyl-L-homocysteine (R08774). Catalysed by demethylmenaquinone methyltransferase / 2-methoxy-6-polyprenyl-1,4-benzoquinol methylase: ubiE6.

Modules complete in this genome
* Menaquinone biosynthesis, futalosine pathway (M00930)
